Pathway: Steroid degradation - Natronoglycomyces albus
KEGG pathway nav00984
Organism: Natronoglycomyces albus (Prokaryotes > Bacteria > Actinomycetota > Natronoglycomyces)
Projected from a reference pathway through KEGG orthologs, so not all of it need apply to this organism.
Class: Metabolism > Xenobiotics biodegradation and metabolism

Reactions
- 3-[(3aS,4S,5R,7aS)-5-Hydroxy-7a-methyl-1-oxooctahydro-1H-inden-4-yl]-3-oxopropanoyl-CoA => Acetyl-CoA + (3aS,4S,5R,7aS)-5-Hydroxy-7a-methyl-1-oxooctahydro-1H-indene-4-carboxyl-CoA. 3-[(3aS,4S,5R,7aS)-5-Hydroxy-7a-methyl-1-oxooctahydro-1H-inden-4-yl]-3-oxopropanoyl-CoA + CoA <=> (3aS,4S,5R,7aS)-5-Hydroxy-7a-methyl-1-oxooctahydro-1H-indene-4-carboxyl-CoA + Acetyl-CoA (R13479, EC 2.3.1.16). Catalysed by acetyl-CoA acyltransferase: JQS30_00165, JQS30_05700.
- 9-Carboxy-6-methyl-3,7-dioxononanoyl-CoA => Acetyl-CoA + 7-Carboxy-4-methyl-5-oxoheptanoyl-CoA. 9-Carboxy-6-methyl-3,7-dioxononanoyl-CoA + CoA <=> 7-Carboxy-4-methyl-5-oxoheptanoyl-CoA + Acetyl-CoA (R13483, EC 2.3.1.16). Catalysed by acetyl-CoA acyltransferase: JQS30_00165, JQS30_05700.
- 3,24-Dioxocholest-4-en-26-oyl-CoA => Propanoyl-CoA + 3-Oxochol-4-en-24-oyl-CoA. 3,24-Dioxocholest-4-en-26-oyl-CoA + CoA <=> 3-Oxochol-4-en-24-oyl-CoA + Propanoyl-CoA (R13467, EC 2.3.1.16). Catalysed by acetyl-CoA acyltransferase: JQS30_00165, JQS30_05700.
- 3,22-Dioxochol-4-en-24-oyl-CoA => Acetyl-CoA + 3-Oxopregnene-20-carboxyl-CoA. 3,22-Dioxochol-4-en-24-oyl-CoA + CoA <=> 3-Oxopregnene-20-carboxyl-CoA + Acetyl-CoA (R13471, EC 2.3.1.16). Catalysed by acetyl-CoA acyltransferase: JQS30_00165, JQS30_05700.
